One subsystem of AGORA2 Butyricicoccus pullicaecorum 1 2, a genome-scale metabolic model of Butyricicoccus pullicaecorum 1 2, version 2.01: 15 reactions and 18 genes.

1. Amylomaltase (maltotriose), EC 2.4.1.25
   Maltose + maltotriose → D-glucose + Maltotetraose  (cytosol)
   Genes: g.31101.CDS.2793
   MetaNetX MNXR94163

2. beta-glucosidase (methyl-alpha-D-glucoside), EC 3.2.1.21
   H2O + alpha-Methyl-D-glucoside ⇌ D-glucose + methanol  (cytosol)
   Genes: g.31101.CDS.1476
   MetaNetX MNXR94312

3. beta-glucosidase, EC 3.2.1.21
   H2O + beta-Methylglucoside ⇌ D-glucose + methanol  (cytosol)
   Genes: g.31101.CDS.1476
   MetaNetX MNXR94313

4. Amylomaltase (maltotetraose), EC 2.4.1.25
   Maltose + Maltotetraose → D-glucose + maltopentaose  (cytosol)
   Genes: g.31101.CDS.2793
   MetaNetX MNXR94164

5. Amylomaltase (maltopentaose), EC 2.4.1.25
   Maltose + maltopentaose → D-glucose + Maltohexaose  (cytosol)
   Genes: g.31101.CDS.2793
   MetaNetX MNXR94165

6. Amylomaltase (maltohexaose), EC 2.4.1.25
   Maltose + Maltohexaose → D-glucose + maltoheptaose  (cytosol)
   Genes: g.31101.CDS.2793
   MetaNetX MNXR94166

7. 1,4-beta-D-Glucan glucohydrolase, EC 3.2.1.21
   cellobiose + H2O → 2 D-glucose  (cytosol)
   Genes: g.31101.CDS.1476
   MetaNetX MNXR6106

8. beta-fructofuranosidase, EC 3.2.1.26
   H2O + Sucrose 6-phosphate → D-Fructose + D-Glucose 6-phosphate  (cytosol)
   Genes: g.31101.CDS.3111 or g.31101.CDS.3094 or g.31101.CDS.2566 or g.31101.CDS.2800
   MetaNetX MNXR82862

9. glycogen synthase (ADPGlc), EC 2.4.1.21
   ADP alpha-D-glucoside(2-) → ADP + Glycogen + H+  (cytosol)
   Genes: g.31101.CDS.1875 or g.31101.CDS.314
   MetaNetX MNXR80378

10. glycogen phosphorylase
   Glycogen + phosphate → D-Glucose 1-phosphate  (cytosol)
   Genes: g.31101.CDS.2024
   MetaNetX MNXR93939

11. 3 phospho D glyceroyl phosphate alpha D glucose 1 phosphate 6 phosphotransferase
   3-Phospho-D-glyceroyl phosphate + D-Glucose 1-phosphate ⇌ 3-Phospho-D-glycerate + Alpha-D-Glucose 1,6-bisphosphate  (cytosol)
   Genes: g.31101.CDS.586 or g.31101.CDS.3040 or g.31101.CDS.324
   MetaNetX MNXR33785

12. Alpha-Glucosidase, EC 3.2.1.20
   H2O + Maltose → 2 D-glucose  (cytosol)
   Genes: g.31101.CDS.550
   KEGG R00028; MetaNetX MNXR101350

13. maltose-6-phosphate hydrolase, EC 3.2.1.122
   H2O + Maltose 6-phosphate → D-Glucose 6-phosphate + D-glucose  (cytosol)
   Genes: g.31101.CDS.1558 or g.31101.CDS.1255 or g.31101.CDS.2924
   MetaNetX MNXR93691

14. maltose O-acetyltransferase, EC 2.3.1.79
   Acetyl-CoA + Maltose ⇌ Acetyl-maltose + CoA  (cytosol)
   Genes: g.31101.CDS.221
   MetaNetX MNXR3392

15. trehalose-6-phosphate hydrolase, EC 3.2.1.93
   H2O + alpha,alpha-Trehalose 6-phosphate → D-Glucose 6-phosphate + D-glucose  (cytosol)
   Genes: g.31101.CDS.2379
   MetaNetX MNXR93690

Genes: g.31101.CDS.2793, g.31101.CDS.1476, g.31101.CDS.3111, g.31101.CDS.3094, g.31101.CDS.2566, g.31101.CDS.2800, g.31101.CDS.586, g.31101.CDS.3040, g.31101.CDS.324, g.31101.CDS.2024, g.31101.CDS.1875, g.31101.CDS.314, g.31101.CDS.550, g.31101.CDS.1558, g.31101.CDS.1255, g.31101.CDS.2924, g.31101.CDS.221, g.31101.CDS.2379

Subsystem: Starch and sucrose metabolism